RNA polymerase - Enterobacter quasiroggenkampii
KEGG pathway equ03020
Organism: Enterobacter quasiroggenkampii (Prokaryotes > Bacteria > Enterobacteria > Enterobacter)
Projected from a reference pathway through KEGG orthologs, so not all of it need apply to this organism.
Class: Genetic Information Processing > Transcription

Genes
* rpoB (OM418_01020): DNA-directed RNA polymerase subunit beta [K03043; EC 2.7.7.6]
* rpoC (OM418_01025): DNA-directed RNA polymerase subunit beta' [K03046; EC 2.7.7.6]
* rpoA (OM418_20260): DNA-directed RNA polymerase subunit alpha [K03040; EC 2.7.7.6]
* rpoZ (OM418_00415): DNA-directed RNA polymerase subunit omega [K03060; EC 2.7.7.6]
